Chaperonin-mediated protein folding

Organism: Danio rerio
Source: Reactome R-DRE-390466; GO: protein folding (GO:0006457)

Inferred computationally, by protein orthology, from the curated human pathway; names of forms and residue numbers follow that pathway's proteins.

PMID: 11868281, 15519848, 18708324, 12354605, 11580265, 12697815, 9630229, 10753735

Part of: Protein folding
Contains the pathways:
- Cooperation of PDCL (PhLP1) and TRiC/CCT in G-protein beta folding

Participating genes (sub-pathways included) (20): A0A0R4IE41, A0A0R4IJT8, cct2, cct3, cct4, cct5, cct6a, cct7, csnk2a2b, csnk2b, gnb1a, gnb1b, gnb3a, gnb4b, gnb5a, pdcl, rgs11, rgs6, rgs9b, tcp1